# Histidine metabolism - Flavobacterium plurextorum
KEGG pathway fplu00340
Organism: Flavobacterium plurextorum (Prokaryotes > Bacteria > Bacteroidota > Flavobacterium)
Derived from the reference map by orthology, which does not show that the pathway is active here.
Class: Metabolism > Amino acid metabolism

Histidine biosynthesis, PRPP => histidine (module M00026, complete in this genome)
(1) 5-Phospho-alpha-D-ribose 1-diphosphate <=> 1-(5-Phospho-D-ribosyl)-ATP. 1-(5-Phospho-D-ribosyl)-ATP + Diphosphate <=> ATP + 5-Phospho-alpha-D-ribose 1-diphosphate (R01071, EC 2.4.2.17). Catalysed by ATP phosphoribosyltransferase: hisG (NLG42_15690).
(2) 1-(5-Phospho-D-ribosyl)-ATP => Phosphoribosyl-AMP. 1-(5-Phospho-D-ribosyl)-ATP + H2O <=> Phosphoribosyl-AMP + Diphosphate (R04035, EC 3.6.1.31). Catalysed by phosphoribosyl-AMP cyclohydrolase / phosphoribosyl-ATP pyrophosphohydrolase: hisIE (NLG42_15730).
(3) Phosphoribosyl-AMP => 5-(5-Phospho-D-ribosylaminoformimino)-1-(5-phosphoribosyl)-imidazole-4-carboxamide. Phosphoribosyl-AMP + H2O <=> 5-(5-Phospho-D-ribosylaminoformimino)-1-(5-phosphoribosyl)-imidazole-4-carboxamide (R04037, EC 3.5.4.19). Catalysed by phosphoribosyl-AMP cyclohydrolase / phosphoribosyl-ATP pyrophosphohydrolase: hisIE.
(4) 5-(5-Phospho-D-ribosylaminoformimino)-1-(5-phosphoribosyl)-imidazole-4-carboxamide <=> N-(5'-Phospho-D-1'-ribulosylformimino)-5-amino-1-(5''-phospho-D-ribosyl)-4-imidazolecarboxamide (R04640, EC 5.3.1.16). Catalysed by phosphoribosylformimino-5-aminoimidazole carboxamide ribotide isomerase: hisA (NLG42_15715).
(5) N-(5'-Phospho-D-1'-ribulosylformimino)-5-amino-1-(5''-phospho-D-ribosyl)-4-imidazolecarboxamide => D-erythro-1-(Imidazol-4-yl)glycerol 3-phosphate. N-(5'-Phospho-D-1'-ribulosylformimino)-5-amino-1-(5''-phospho-D-ribosyl)-4-imidazolecarboxamide + L-Glutamine <=> D-erythro-1-(Imidazol-4-yl)glycerol 3-phosphate + 1-(5'-Phosphoribosyl)-5-amino-4-imidazolecarboxamide + L-Glutamate (R04558, EC 4.3.2.10). Catalysed by imidazole glycerol-phosphate synthase subunit HisF: hisF (NLG42_15720); imidazole glycerol-phosphate synthase subunit HisH: hisH (NLG42_15710).
(6) D-erythro-1-(Imidazol-4-yl)glycerol 3-phosphate => 3-(Imidazol-4-yl)-2-oxopropyl phosphate. D-erythro-1-(Imidazol-4-yl)glycerol 3-phosphate <=> 3-(Imidazol-4-yl)-2-oxopropyl phosphate + H2O (R03457, EC 4.2.1.19). Catalysed by imidazoleglycerol-phosphate dehydratase / histidinol-phosphatase: hisB (NLG42_15705).
(7) 3-(Imidazol-4-yl)-2-oxopropyl phosphate <=> L-Histidinol phosphate. L-Histidinol phosphate + 2-Oxoglutarate <=> 3-(Imidazol-4-yl)-2-oxopropyl phosphate + L-Glutamate (R03243, EC 2.6.1.9). Catalysed by histidinol-phosphate aminotransferase: NLG42_01025, hisC (NLG42_15700).
(8) L-Histidinol phosphate => L-Histidinol. L-Histidinol phosphate + H2O <=> L-Histidinol + Orthophosphate (R03013, EC 3.1.3.15). Catalysed by imidazoleglycerol-phosphate dehydratase / histidinol-phosphatase: hisB.
(9) L-Histidinol => L-Histidinal. L-Histidinol + NAD+ <=> L-Histidinal + NADH + H+ (R03012, EC 1.1.1.23). Catalysed by histidinol dehydrogenase: hisD (NLG42_15695).
(10) L-Histidinal => L-Histidine. L-Histidinal + H2O + NAD+ <=> L-Histidine + NADH + H+ (R01163, EC 1.1.1.23). Catalysed by histidinol dehydrogenase: hisD.

Histidine degradation, histidine => N-formiminoglutamate => glutamate (module M00045, complete in this genome)
(1) L-Histidine => Urocanate. L-Histidine <=> Urocanate + Ammonia (R01168, EC 4.3.1.3). Catalysed by histidine ammonia-lyase: NLG42_05150, hutH (NLG42_13345).
(2) Urocanate => 4-Imidazolone-5-propanoate. 4-Imidazolone-5-propanoate <=> Urocanate + H2O (R02914, EC 4.2.1.49). Catalysed by urocanate hydratase: NLG42_09850.
(3) 4-Imidazolone-5-propanoate => N-Formimino-L-glutamate. 4-Imidazolone-5-propanoate + H2O <=> N-Formimino-L-glutamate (R02288, EC 3.5.2.7). Catalysed by imidazolonepropionase: hutI (NLG42_21005).
(4) N-Formimino-L-glutamate => N-Formyl-L-glutamate. Reaction R02286. No gene is listed for this step.
(5) N-Formyl-L-glutamate => L-Glutamate. Reaction R00525. No gene is listed for this step.
Alternative to steps 4-5: N-Formimino-L-glutamate => L-Glutamate. N-Formimino-L-glutamate + H2O <=> L-Glutamate + Formamide (R02285, EC 3.5.3.8). Catalysed by formiminoglutamase: NLG42_21015.

Further reactions
L-Histidine => Hercynine. L-Histidine + 3 S-Adenosyl-L-methionine + H+ <=> Hercynine + 3 S-Adenosyl-L-homocysteine (R01169, EC 2.1.1.44). Catalysed by L-histidine Nalpha-methyltransferase: NLG42_21980.
Imidazole-4-acetaldehyde => Imidazole-4-acetate. Imidazole-4-acetaldehyde + NAD+ + H2O <=> Imidazole-4-acetate + NADH + H+ (R04065, EC 1.2.1.3). Catalysed by aldehyde dehydrogenase (NAD+): NLG42_22660.

Modules complete in this genome
Histidine biosynthesis, PRPP => histidine (M00026)
Histidine degradation, histidine => N-formiminoglutamate => glutamate (M00045)
